L-proline biosynthesis in Caldanaerovirga acetigignens

Class: Amino-acid biosynthesis. Proteins placed by automatic annotation (unreviewed entries).

Sub-pathway: L-proline from L-glutamate 5-semialdehyde
Step 1 of 1: pyrroline-5-carboxylate reductase (EC 1.5.1.2). Genes: proC (SAMN05660826_00460, A0A1M7GTK5)
  L-proline + NAD(+) = (S)-1-pyrroline-5-carboxylate + NADH + 2 H(+) [RHEA:14105]
  L-proline + NADP(+) = (S)-1-pyrroline-5-carboxylate + NADPH + 2 H(+) [RHEA:14109]
